XMP biosynthesis via de novo pathway in Micromonospora olivasterospora

Class: Purine metabolism. Proteins placed by automatic annotation (unreviewed entries).

Sub-pathway: XMP from IMP
Step 1 of 1: IMP dehydrogenase (EC 1.1.1.205). Genes: guaB (JD77_01481, A0A562I678)
  IMP + NAD(+) + H2O = XMP + NADH + H(+) [RHEA:11708]
